Organism: Elaeis guineensis
Source: MapMan bin assignment (PLAZA 5.0)

Genes assigned to this bin (2):
- p5.00_sc00018_p0078
- p5.00_sc00126_p0059

MapMan bin: External stimuli response > light > red/far red light > substrate adaptor module of CUL4-DDB1 ubiquitin ligase complex > regulator component SPA
Identifier: 26.1.1.3.2
Parent bin: External stimuli response > light > red/far red light > substrate adaptor module of CUL4-DDB1 ubiquitin ligase complex
